Path2Models BMID000000140528: Glycosaminoglycan biosynthesis - heparan sulfate / heparin
Organism: Drosophila erecta
9 reactions and 7 genes.
The model assigns no subsystems; reactions are grouped by the KEGG pathway of their KEGG reaction, so a group may be only a fragment of its pathway. Arrows are two-way because the pipeline did not curate directions.

- UDP + MNXM9333 <-> alpha-N-Acetyl-D-glucosaminyl-(1->4)-beta-D-glucuronosyl-(1->3)-beta-D-galactosyl-(1->3)-beta-D-galactosyl-(1->4)-beta-D-xylosylproteoglycan + UDP-alpha-D-glucuronate(3-) in the intracellular. MNXR59976_i (EC 2.4.1.225), encoded by ttv or sotv.
- H(+) + UDP + alpha-N-Acetyl-D-glucosaminyl-(1->4)-beta-D-glucuronosyl-(1->3)-beta-D-galactosyl-(1->3)-beta-D-galactosyl-(1->4)-beta-D-xylosylproteoglycan <-> UDP-N-acetyl-alpha-D-glucosamine(2-) + 3-beta-D-Glucuronosyl-3-beta-D-galactosyl-4-beta-D-galactosyl-O-beta-D-xylosylprotein in the intracellular. UDP-N-acetyl-D-glucosamine:beta-D-glucuronosyl-(1->3)-beta-D-galactosyl-(1->3)-beta-D-galactosyl-(1->4)-beta-D-xylosyl-proteoglycan (EC 2.4.1.223), encoded by botv.
- UDP + 3-beta-D-Glucuronosyl-3-beta-D-galactosyl-4-beta-D-galactosyl-O-beta-D-xylosylprotein <-> 3-beta-D-Galactosyl-4-beta-D-galactosyl-O-beta-D-xylosylprotein + UDP-alpha-D-glucuronate(3-) in the intracellular. UDPglucuronate:3-beta-D-galactosyl-4-beta-D-galactosyl-O-beta-D-xylosylprotein D-glucuronosyltransferase (EC 2.4.1.135), encoded by GlcAT-I.
- UDP + 3-beta-D-Galactosyl-4-beta-D-galactosyl-O-beta-D-xylosylprotein <-> UDP-alpha-D-galactose + MNXM9277 in the intracellular. MNXR59969_i (EC 2.4.1.134), encoded by beta3GalTII.
- UDP + MNXM9277 <-> UDP-alpha-D-galactose + D-Xylosylprotein in the intracellular. MNXR59968_i (EC 2.4.1.133), encoded by beta4GalT7.
- H(+) + UDP + D-Xylosylprotein <-> UDP-alpha-D-xylose + Protein serine in the intracellular. MNXR59967_i (EC 2.4.2.26), encoded by oxt.
- UDP + MNXM97345 <-> MNXM13392 + UDP-alpha-D-glucuronate(3-) in the intracellular. MNXR61388_i (EC 2.4.1.225), encoded by ttv or sotv.
- UDP-N-acetyl-alpha-D-glucosamine(2-) + MNXM9333 <-> MNXM13392 + UDP in the intracellular. MNXR59977_i (EC 2.4.1.224), encoded by botv.
- UDP + MNXM97623 <-> UDP-N-acetyl-alpha-D-glucosamine(2-) + MNXM97345 in the intracellular. MNXR61389_i (EC 2.4.1.224), encoded by ttv or sotv.